A KEGG organism pathway
Organism: Neisseria dumasiana (Prokaryotes > Bacteria > Betaproteobacteria > Neisseria)
Derived from the reference map by orthology, which does not show that the pathway is active here.

Reaction sequence 1:
1) L-Aspartate => 4-Phospho-L-aspartate. ATP + L-Aspartate <=> ADP + 4-Phospho-L-aspartate (R00480, EC 2.7.2.4). Catalysed by aspartate kinase: LVJ88_04090.
2) 4-Phospho-L-aspartate => L-Aspartate 4-semialdehyde. L-Aspartate 4-semialdehyde + Orthophosphate + NADP+ <=> 4-Phospho-L-aspartate + NADPH + H+ (R02291, EC 1.2.1.11). Catalysed by aspartate-semialdehyde dehydrogenase: asd (LVJ88_11735).
3) L-Aspartate 4-semialdehyde => (2S,4S)-4-Hydroxy-2,3,4,5-tetrahydrodipicolinate. L-Aspartate 4-semialdehyde + Pyruvate <=> (2S,4S)-4-Hydroxy-2,3,4,5-tetrahydrodipicolinate + H2O (R10147, EC 4.3.3.7). Catalysed by 4-hydroxy-tetrahydrodipicolinate synthase: dapA (LVJ88_08165), dapA (LVJ88_11310).
4) (2S,4S)-4-Hydroxy-2,3,4,5-tetrahydrodipicolinate => 2,3,4,5-Tetrahydrodipicolinate. 2,3,4,5-Tetrahydrodipicolinate + NAD+ + H2O <=> (2S,4S)-4-Hydroxy-2,3,4,5-tetrahydrodipicolinate + NADH + H+ (R04198, EC 1.17.1.8). Catalysed by 4-hydroxy-tetrahydrodipicolinate reductase: dapB (LVJ88_07050). Alternatively: 2,3,4,5-Tetrahydrodipicolinate + NADP+ + H2O <=> (2S,4S)-4-Hydroxy-2,3,4,5-tetrahydrodipicolinate + NADPH + H+ (R04199, EC 1.17.1.8). Catalysed by 4-hydroxy-tetrahydrodipicolinate reductase: dapB.
5) 2,3,4,5-Tetrahydrodipicolinate => N-Succinyl-2-L-amino-6-oxoheptanedioate. Succinyl-CoA + 2,3,4,5-Tetrahydrodipicolinate + H2O <=> CoA + N-Succinyl-2-L-amino-6-oxoheptanedioate (R04365, EC 2.3.1.117). Catalysed by 2,3,4,5-tetrahydropyridine-2,6-dicarboxylate N-succinyltransferase: dapD (LVJ88_07030).
6) N-Succinyl-2-L-amino-6-oxoheptanedioate <=> N-Succinyl-LL-2,6-diaminoheptanedioate. N-Succinyl-LL-2,6-diaminoheptanedioate + 2-Oxoglutarate <=> N-Succinyl-2-L-amino-6-oxoheptanedioate + L-Glutamate (R04475, EC 2.6.1.17). Catalysed by acetylornithine/N-succinyldiaminopimelate aminotransferase: LVJ88_04630; N-succinyldiaminopimelate aminotransferase: dapC (LVJ88_03995).
7) N-Succinyl-LL-2,6-diaminoheptanedioate => LL-2,6-Diaminoheptanedioate. N-Succinyl-LL-2,6-diaminoheptanedioate + H2O <=> Succinate + LL-2,6-Diaminoheptanedioate (R02734, EC 3.5.1.18). Catalysed by succinyl-diaminopimelate desuccinylase: dapE (LVJ88_08530).
8) LL-2,6-Diaminoheptanedioate <=> meso-2,6-Diaminoheptanedioate (R02735, EC 5.1.1.7). Catalysed by diaminopimelate epimerase: dapF (LVJ88_06775).
9) meso-2,6-Diaminoheptanedioate => L-Lysine. meso-2,6-Diaminoheptanedioate <=> L-Lysine + CO2 (R00451, EC 4.1.1.20). Catalysed by diaminopimelate decarboxylase: lysA (LVJ88_10695).

Further reactions:
  meso-2,6-Diaminoheptanedioate => UDP-N-acetylmuramoyl-L-alanyl-gamma-D-glutamyl-meso-2,6-diaminopimelate. ATP + UDP-N-acetylmuramoyl-L-alanyl-D-glutamate + meso-2,6-Diaminoheptanedioate <=> ADP + Orthophosphate + UDP-N-acetylmuramoyl-L-alanyl-gamma-D-glutamyl-meso-2,6-diaminopimelate (R02788, EC 6.3.2.13). Catalysed by UDP-N-acetylmuramoyl-L-alanyl-D-glutamate--2,6-diaminopimelate ligase: LVJ88_11690.
  UDP-N-acetylmuramoyl-L-alanyl-gamma-D-glutamyl-meso-2,6-diaminopimelate => UDP-N-acetylmuramoyl-L-alanyl-D-glutamyl-6-carboxy-L-lysyl-D-alanyl-D-alanine. ATP + UDP-N-acetylmuramoyl-L-alanyl-gamma-D-glutamyl-meso-2,6-diaminopimelate + D-Alanyl-D-alanine <=> ADP + Orthophosphate + UDP-N-acetylmuramoyl-L-alanyl-D-glutamyl-6-carboxy-L-lysyl-D-alanyl-D-alanine (R04617, EC 6.3.2.10). Catalysed by UDP-N-acetylmuramoyl-tripeptide--D-alanyl-D-alanine ligase: LVJ88_11670.
  L-Homoserine <=> L-Aspartate 4-semialdehyde. L-Homoserine + NAD+ <=> L-Aspartate 4-semialdehyde + NADH + H+ (R01773, EC 1.1.1.3). Catalysed by homoserine dehydrogenase: LVJ88_07090.
  L-Homoserine <=> L-Aspartate 4-semialdehyde. L-Homoserine + NADP+ <=> L-Aspartate 4-semialdehyde + NADPH + H+ (R01775, EC 1.1.1.3). Catalysed by homoserine dehydrogenase: LVJ88_07090.

The pathway described above: Lysine biosynthesis - Neisseria dumasiana
KEGG pathway ndu00300
Class: Metabolism > Amino acid metabolism

Modules complete in this genome:
  Lysine biosynthesis, succinyl-DAP pathway, aspartate => lysine (M00016)
